Organism: Diplocarpon coronariae. Proteins placed by automatic annotation (unreviewed entries).

Member: lycopene beta-cyclase (EC 5.5.1.19); 15-cis-phytoene synthase (EC 2.5.1.32). Genes: B2J93_8743 (A0A218YXH3)
  gamma-carotene = all-trans-beta-carotene [RHEA:32239]
  all-trans-lycopene = gamma-carotene [RHEA:32219]
  2 (2E,6E,10E)-geranylgeranyl diphosphate = 15-cis-phytoene + 2 diphosphate [RHEA:34475]

Pathway: beta-carotene biosynthesis (carotenoid biosynthesis) in Diplocarpon coronariae.
